Organism: Ktedonospora formicarum. Proteins placed by automatic annotation (unreviewed entries).

Other members. Genes: KSX_34450 (A0A8J3MQV4)

Pathway: protein glycosylation (protein modification) in Ktedonospora formicarum.
